Pathway: Fatty acid degradation - Vespa velutina (Asian hornet)
KEGG pathway vve00071
Organism: Vespa velutina (Asian hornet) (Eukaryotes > Animals > Insects > Hymenoptera)
Projected from a reference pathway through KEGG orthologs, so not all of it need apply to this organism.
Class: Metabolism > Lipid metabolism

[beta-Oxidation (module M00087, complete in this genome)]
1) Palmitoyl-CoA => trans-Hexadec-2-enoyl-CoA. Palmitoyl-CoA + FAD <=> trans-Hexadec-2-enoyl-CoA + FADH2 (R01279, EC 1.3.3.6, 1.3.8.7, 1.3.8.9). Catalysed by acyl-CoA oxidase: ACOX1 (124953259), 124948908; acyl-CoA dehydrogenase: Mcad (124953766); very long chain acyl-CoA dehydrogenase: Acadvl (124947267).
2) trans-Hexadec-2-enoyl-CoA <=> (S)-3-Hydroxyhexadecanoyl-CoA. (S)-3-Hydroxyhexadecanoyl-CoA <=> trans-Hexadec-2-enoyl-CoA + H2O (R04738, EC 4.2.1.17). Catalysed by enoyl-CoA hydratase: Echs1 (124952999); enoyl-CoA hydratase / long-chain 3-hydroxyacyl-CoA dehydrogenase: Mtpalpha (124947866).
3) (S)-3-Hydroxyhexadecanoyl-CoA <=> 3-Oxopalmitoyl-CoA. (S)-3-Hydroxyhexadecanoyl-CoA + NAD+ <=> 3-Oxopalmitoyl-CoA + NADH + H+ (R04737, EC 1.1.1.211). Catalysed by enoyl-CoA hydratase / long-chain 3-hydroxyacyl-CoA dehydrogenase: Mtpalpha.
4) 3-Oxopalmitoyl-CoA <=> Tetradecanoyl-CoA + Acetyl-CoA. Tetradecanoyl-CoA + Acetyl-CoA <=> CoA + 3-Oxopalmitoyl-CoA (R03991, EC 2.3.1.16). Catalysed by acetyl-CoA acyltransferase 2: yip2 (124955233); acetyl-CoA acyltransferase: Mtpbeta (124950967).
5) Tetradecanoyl-CoA => trans-Tetradec-2-enoyl-CoA. Tetradecanoyl-CoA + FAD <=> trans-Tetradec-2-enoyl-CoA + FADH2 (R03990, EC 1.3.3.6, 1.3.8.7, 1.3.8.9). Catalysed by acyl-CoA oxidase: ACOX1, 124948908; acyl-CoA dehydrogenase: Mcad; very long chain acyl-CoA dehydrogenase: Acadvl.
6) trans-Tetradec-2-enoyl-CoA <=> (S)-3-Hydroxytetradecanoyl-CoA. (S)-3-Hydroxytetradecanoyl-CoA <=> trans-Tetradec-2-enoyl-CoA + H2O (R04740, EC 4.2.1.17). Catalysed by enoyl-CoA hydratase: Echs1; enoyl-CoA hydratase / long-chain 3-hydroxyacyl-CoA dehydrogenase: Mtpalpha.
7) (S)-3-Hydroxytetradecanoyl-CoA <=> 3-Oxotetradecanoyl-CoA. (S)-3-Hydroxytetradecanoyl-CoA + NAD+ <=> 3-Oxotetradecanoyl-CoA + NADH (R04739, EC 1.1.1.211). Catalysed by enoyl-CoA hydratase / long-chain 3-hydroxyacyl-CoA dehydrogenase: Mtpalpha.
8) 3-Oxotetradecanoyl-CoA <=> Lauroyl-CoA + Acetyl-CoA. Lauroyl-CoA + Acetyl-CoA <=> CoA + 3-Oxotetradecanoyl-CoA (R03858, EC 2.3.1.16). Catalysed by acetyl-CoA acyltransferase 2: yip2; acetyl-CoA acyltransferase: Mtpbeta.
9) Lauroyl-CoA => 2-trans-Dodecenoyl-CoA. Lauroyl-CoA + FAD <=> 2-trans-Dodecenoyl-CoA + FADH2 (R03857, EC 1.3.3.6, 1.3.8.7). Catalysed by acyl-CoA oxidase: ACOX1, 124948908; acyl-CoA dehydrogenase: Mcad.
10) 2-trans-Dodecenoyl-CoA <=> (S)-3-Hydroxydodecanoyl-CoA. (S)-3-Hydroxydodecanoyl-CoA <=> 2-trans-Dodecenoyl-CoA + H2O (R04170, EC 4.2.1.17). Catalysed by enoyl-CoA hydratase: Echs1; enoyl-CoA hydratase / long-chain 3-hydroxyacyl-CoA dehydrogenase: Mtpalpha.
11) (S)-3-Hydroxydodecanoyl-CoA <=> 3-Oxododecanoyl-CoA. (S)-3-Hydroxydodecanoyl-CoA + NAD+ <=> 3-Oxododecanoyl-CoA + NADH + H+ (R04741, EC 1.1.1.211). Catalysed by enoyl-CoA hydratase / long-chain 3-hydroxyacyl-CoA dehydrogenase: Mtpalpha.
12) 3-Oxododecanoyl-CoA <=> Decanoyl-CoA + Acetyl-CoA. Decanoyl-CoA + Acetyl-CoA <=> CoA + 3-Oxododecanoyl-CoA (R04742, EC 2.3.1.16). Catalysed by acetyl-CoA acyltransferase 2: yip2; acetyl-CoA acyltransferase: Mtpbeta.
13) Decanoyl-CoA => trans-Dec-2-enoyl-CoA. Decanoyl-CoA + FAD <=> trans-Dec-2-enoyl-CoA + FADH2 (R04754, EC 1.3.3.6, 1.3.8.7). Catalysed by acyl-CoA oxidase: ACOX1, 124948908; acyl-CoA dehydrogenase: Mcad.
14) trans-Dec-2-enoyl-CoA <=> (S)-Hydroxydecanoyl-CoA. (S)-Hydroxydecanoyl-CoA <=> trans-Dec-2-enoyl-CoA + H2O (R04744, EC 4.2.1.17). Catalysed by enoyl-CoA hydratase: Echs1; enoyl-CoA hydratase / long-chain 3-hydroxyacyl-CoA dehydrogenase: Mtpalpha.
15) (S)-Hydroxydecanoyl-CoA <=> 3-Oxodecanoyl-CoA. (S)-Hydroxydecanoyl-CoA + NAD+ <=> 3-Oxodecanoyl-CoA + NADH + H+ (R04743, EC 1.1.1.211). Catalysed by enoyl-CoA hydratase / long-chain 3-hydroxyacyl-CoA dehydrogenase: Mtpalpha.
16) 3-Oxodecanoyl-CoA <=> Octanoyl-CoA + Acetyl-CoA. Octanoyl-CoA + Acetyl-CoA <=> CoA + 3-Oxodecanoyl-CoA (R03778, EC 2.3.1.16). Catalysed by acetyl-CoA acyltransferase 2: yip2; acetyl-CoA acyltransferase: Mtpbeta.
17) Octanoyl-CoA => trans-Oct-2-enoyl-CoA. Octanoyl-CoA + FAD <=> trans-Oct-2-enoyl-CoA + FADH2 (R03777, EC 1.3.3.6, 1.3.8.7). Catalysed by acyl-CoA oxidase: ACOX1, 124948908; acyl-CoA dehydrogenase: Mcad.
18) trans-Oct-2-enoyl-CoA <=> (S)-3-Hydroxyoctanoyl-CoA. (S)-3-Hydroxyoctanoyl-CoA <=> trans-Oct-2-enoyl-CoA + H2O (R04746, EC 4.2.1.17). Catalysed by enoyl-CoA hydratase: Echs1; enoyl-CoA hydratase / long-chain 3-hydroxyacyl-CoA dehydrogenase: Mtpalpha.
19) (S)-3-Hydroxyoctanoyl-CoA <=> 3-Oxooctanoyl-CoA. (S)-3-Hydroxyoctanoyl-CoA + NAD+ <=> 3-Oxooctanoyl-CoA + NADH + H+ (R04745, EC 1.1.1.211). Catalysed by enoyl-CoA hydratase / long-chain 3-hydroxyacyl-CoA dehydrogenase: Mtpalpha.
20) 3-Oxooctanoyl-CoA <=> Hexanoyl-CoA + Acetyl-CoA. Hexanoyl-CoA + Acetyl-CoA <=> CoA + 3-Oxooctanoyl-CoA (R04747, EC 2.3.1.16). Catalysed by acetyl-CoA acyltransferase 2: yip2; acetyl-CoA acyltransferase: Mtpbeta.
21) Hexanoyl-CoA => trans-Hex-2-enoyl-CoA. Hexanoyl-CoA + FAD <=> trans-Hex-2-enoyl-CoA + FADH2 (R04751, EC 1.3.3.6, 1.3.8.1, 1.3.8.5, 1.3.8.7). Catalysed by acyl-CoA oxidase: ACOX1, 124948908; butyryl-CoA dehydrogenase: Arc42 (124949588); acyl-CoA dehydrogenase: Mcad; short-chain 2-methylacyl-CoA dehydrogenase: 124955469.
22) trans-Hex-2-enoyl-CoA <=> (S)-Hydroxyhexanoyl-CoA. (S)-Hydroxyhexanoyl-CoA <=> trans-Hex-2-enoyl-CoA + H2O (R04749, EC 4.2.1.17). Catalysed by enoyl-CoA hydratase: Echs1; enoyl-CoA hydratase / long-chain 3-hydroxyacyl-CoA dehydrogenase: Mtpalpha.
23) (S)-Hydroxyhexanoyl-CoA <=> 3-Oxohexanoyl-CoA. (S)-Hydroxyhexanoyl-CoA + NAD+ <=> 3-Oxohexanoyl-CoA + NADH + H+ (R04748, EC 1.1.1.211). Catalysed by enoyl-CoA hydratase / long-chain 3-hydroxyacyl-CoA dehydrogenase: Mtpalpha.
24) 3-Oxohexanoyl-CoA <=> Butanoyl-CoA + Acetyl-CoA. Acetyl-CoA + Butanoyl-CoA <=> CoA + 3-Oxohexanoyl-CoA (R01177, EC 2.3.1.16, 2.3.1.9). Catalysed by acetyl-CoA C-acetyltransferase: Acat1 (124955220), Acat2 (124957761); acetyl-CoA acyltransferase 2: yip2; acetyl-CoA acyltransferase: Mtpbeta.
25) Butanoyl-CoA => Crotonoyl-CoA. Butanoyl-CoA + FAD <=> FADH2 + Crotonoyl-CoA (R01175, EC 1.3.3.6, 1.3.8.1, 1.3.8.7). Catalysed by acyl-CoA oxidase: ACOX1, 124948908; butyryl-CoA dehydrogenase: Arc42; acyl-CoA dehydrogenase: Mcad; short-chain 2-methylacyl-CoA dehydrogenase: 124955469.
26) Crotonoyl-CoA <=> (S)-3-Hydroxybutanoyl-CoA. (S)-3-Hydroxybutanoyl-CoA <=> Crotonoyl-CoA + H2O (R03026, EC 4.2.1.17). Catalysed by enoyl-CoA hydratase: Echs1; enoyl-CoA hydratase / long-chain 3-hydroxyacyl-CoA dehydrogenase: Mtpalpha.
27) (S)-3-Hydroxybutanoyl-CoA <=> Acetoacetyl-CoA. Reaction R01975. No gene is listed for this step.
28) Acetoacetyl-CoA <=> Acetyl-CoA. 2 Acetyl-CoA <=> CoA + Acetoacetyl-CoA (R00238, EC 2.3.1.16, 2.3.1.9). Catalysed by acetyl-CoA C-acetyltransferase: Acat1, Acat2; acetyl-CoA acyltransferase 2: yip2; acetyl-CoA acyltransferase: Mtpbeta.

[Further reactions]
* Hexadecanoic acid <=> Palmitoyl-CoA. ATP + Hexadecanoic acid + CoA <=> AMP + Palmitoyl-CoA + Diphosphate (R01280, EC 6.2.1.3). Catalysed by long-chain-fatty-acid---CoA ligase: Acsl (124953834), 124950828; long-chain-fatty-acid---CoA ligase: bgm (124947797).
* L-Palmitoylcarnitine => Palmitoyl-CoA. Palmitoyl-CoA + L-Carnitine <=> CoA + L-Palmitoylcarnitine (R01923, EC 2.3.1.21). Catalysed by carnitine O-palmitoyltransferase 1, liver isoform: whd (124947281); carnitine O-palmitoyltransferase 2: CPT2 (124947854).
* Glutaryl-CoA => Crotonoyl-CoA. Glutaryl-CoA + FAD <=> FADH2 + Crotonoyl-CoA + CO2 (R02487, EC 1.3.8.6). Catalysed by glutaryl-CoA dehydrogenase: 124954158.
* cis,cis-3,6-Dodecadienoyl-CoA <=> trans,cis-Lauro-2,6-dienoyl-CoA (R04756, EC 5.3.3.8). Catalysed by Delta3-Delta2-enoyl-CoA isomerase: 124952699; Delta3-Delta2-enoyl-CoA isomerase: 124952597.
* Primary alcohol <=> Aldehyde. Primary alcohol + NAD+ <=> Aldehyde + NADH + H+ (R00623, EC 1.1.1.1). Catalysed by S-(hydroxymethyl)glutathione dehydrogenase / alcohol dehydrogenase: Fdh (124953856).
* Aldehyde <=> Fatty acid. Aldehyde + NAD+ + H2O <=> Fatty acid + NADH + H+ (R00631, EC 1.2.1.3). Catalysed by aldehyde dehydrogenase (NAD+): Aldh (124954669), 124948973; aldehyde dehydrogenase family 7 member A1: Aldh7A1 (124952123).

[Modules complete in this genome]
* beta-Oxidation, acyl-CoA synthesis (M00086)
* beta-Oxidation (M00087)
